CDP-diacylglycerol biosynthesis in Fischerella muscicola CCMEE 5323

Class: Phospholipid metabolism. Proteins placed by automatic annotation (unreviewed entries).

Sub-pathway: CDP-diacylglycerol from sn-glycerol 3-phosphate
Step 3 of 3: phosphatidate cytidylyltransferase (EC 2.7.7.41). Genes: CEN44_19255 (A0A2N6JZG2)
  a 1,2-diacyl-sn-glycero-3-phosphate + CTP + H(+) = a CDP-1,2-diacyl-sn-glycerol + diphosphate [RHEA:16229]
